Organism: Beta vulgaris subsp. vulgaris
Source: MapMan bin assignment (MapMan store resource 534)

Modification (7):
bv2_025640_czjk, bv8_180940_nqnp, bv3_061570_mqjt, bv2_023950_inry, bv2_047160_rhjq, bv5_114600_yrym, bv5_109770_jcfd

Activities (2):
bv7_167510_hfuz bv9_205650_wqwm

MapMan bin: Protein homeostasis > ubiquitin-proteasome system > N-degron pathways > Arg/N-degron pathway
Identifier: 19.2.1.2
Parent bin: Protein homeostasis > ubiquitin-proteasome system > N-degron pathways
Child terms with annotated genes: Protein homeostasis > ubiquitin-proteasome system > N-degron pathways > Arg/N-degron pathway > N-terminal modification (7); Protein homeostasis > ubiquitin-proteasome system > N-degron pathways > Arg/N-degron pathway > Arg/N-recognin activities (2)
